Lipoprotein biosynthesis (diacylglyceryl transfer) in Bradyrhizobium niftali

Class: Protein modification. Proteins placed by automatic annotation (unreviewed entries).

Member: phosphatidylglycerol--prolipoprotein diacylglyceryl transferase (EC 2.5.1.145). Genes: lgt (E4K65_25905, A0A4Y9LR61)
  L-cysteinyl-[prolipoprotein] + a 1,2-diacyl-sn-glycero-3-phospho-(1'-sn-glycerol) = an S-1,2-diacyl-sn-glyceryl-L-cysteinyl-[prolipoprotein] + sn-glycerol 1-phosphate + H(+) [RHEA:56712]
